Organism: Seongchinamella unica. Proteins placed by automatic annotation (unreviewed entries).

Member: deoxyribokinase (EC 2.7.1.229). Genes: rbsK (E2F43_06775, A0A4R5LWR7)
  2-deoxy-D-ribose + ATP = 2-deoxy-D-ribose 5-phosphate + ADP + H(+) [RHEA:30871]

Pathway: D-ribose degradation (carbohydrate metabolism) in Seongchinamella unica.
